# Amino acid metabolism > amino acid degradation > threonine > threonine dehydratase

Organism: Manihot esculenta
Source: MapMan bin assignment (MapMan store resource 540)

Genes assigned to this bin (2):
- LOC110621316 (threonine dehydratase biosynthetic, chloroplastic)
- manes.09g047600

Identifier: 4.6.5.2
Parent bin: Amino acid metabolism > amino acid degradation > threonine
